Organism: Zostera marina
Source: MapMan bin assignment (PLAZA 5.0)

Genes assigned to this bin (1):
- Zosma05g15230

MapMan bin: RNA processing > organelle machinery > RNA modification > C-to-U RNA editing > PPR-type RNA editing factor activities > RNA editing factor (SLO4)
Identifier: 16.11.3.3.4.38
Parent bin: RNA processing > organelle machinery > RNA modification > C-to-U RNA editing > PPR-type RNA editing factor activities
